Betaine biosynthesis via choline pathway in Enterobacter genomosp. O

Class: Amine and polyamine biosynthesis. Proteins placed by automatic annotation (unreviewed entries).

Sub-pathway: betaine from betaine aldehyde
Step 1 of 1: betaine-aldehyde dehydrogenase (EC 1.2.1.8); choline dehydrogenase (EC 1.1.99.1). Genes: betA (AWI28_13085, A0A0X4ETB4)
  betaine aldehyde + NAD(+) + H2O = glycine betaine + NADH + 2 H(+) [RHEA:15305]
  choline + A = betaine aldehyde + AH2 [RHEA:17433]
Step 1 of 1: betaine-aldehyde dehydrogenase (EC 1.2.1.8). Genes: betB (AWI28_13090, A0A0X4ET96)
  betaine aldehyde + NAD(+) + H2O = glycine betaine + NADH + 2 H(+) [RHEA:15305]
  betaine aldehyde + NADP(+) + H2O = glycine betaine + NADPH + 2 H(+) [RHEA:30067]

Not placed at a step:
Other members. Genes: betI (AWI28_13095, A0A0X4ETA2)
